One subsystem of 2710587.3 (emmamglass/ProbioticsAndWomensHealth), a genome-scale metabolic model of Pseudomonas iridis: 9 reactions and 23 genes.
The model file names no subsystems; reactions are grouped by the subsystem or pathway that their identifiers have in BiGG, VMH, KEGG or MetaCyc, so a group may be only a fragment of its pathway.
The model names genes by KEGG entries, such as pfo:Pfl01_2571. These are probably homologs, not this organism's own genes.

1. Nitrile aminohydrolase, EC 3.5.5.1, 3.5.5.2, 3.5.5.5
   R-CN + 2 H2O <=> Carboxylic acid + NH3  (cytosol)
   Genes: pfo:Pfl01_2571 or pse:NH8B_1273

2. reduced ferredoxin:dinitrogen oxidoreductase (ATP-hydrolysing), EC 1.18.6.1
   N2 + 16 H2O + 16 ATP + 8 Reducedferredoxin <=> H2 + 16 ADP + 16 Phosphate + 2 NH3 + 6 H+ + 8 Oxidizedferredoxin  (cytosol)
   Genes: dku:Desku_2205 or capr:EQM14_11955 or mka:MK1416

3. Cyanate Lyase, EC 4.2.1.104
   Cyanate + H+ + H2CO3 <=> Carbamate + CO2  (cytosol)
   Genes: pkr:AYO71_18670

4. ATP:carbamate phosphotransferase, EC 2.7.2.2
   Carbamate + ATP <=> ADP + Carbamoylphosphate  (cytosol)
   Genes: haxi:HAALTHF_04080n or pkr:AYO71_23890 or pfo:Pfl01_0766 or pke:DLD99_04195

5. ethylnitronate:oxygen 2-oxidoreductase (nitrite-forming), EC 1.13.12.16
   Ethylnitronate + O2 + H+ + FMNH2 <=> H2O + FMN + Acetaldehyde + Nitrite  (cytosol)
   Genes: pke:DLD99_15375 or pke:DLD99_26055 or bao:BAMF_2926

6. Nitrite Reductase (No-Forming), EC 1.7.2.1
   Nitrite + H+ + Cytochrome c2+ <=> NO + H2O + Cytochrome c3+  (cytosol)
   Genes: ttr:Tter_2149 or put:PT7_3282 or bbet:F8237_02480

7. ammonia:ferricytochrome-c oxidoreductase, EC 1.7.2.2
   2 H2O + NH3 + 6 Cytochrome c3+ <=> 7 H+ + Nitrite + 6 Cytochrome c2+  (cytosol)
   Genes: cbra:A6J81_15195 or prag:EKN56_20175

8. Nitric-Oxide:Oxidized Azurin Oxidoreductase, EC 1.7.2.1
   Oxidized azurin + H2O + NO <=> Reduced azurin + H+ + Nitrite  (cytosol)
   Genes: ttr:Tter_2149 or put:PT7_3282 or bbet:F8237_02480

9. ammonium-hydroxide:NADP+ oxidoreductase, EC 1.7.1.4
   3 NADH + 4 H+ + Nitrite => NH4OH + H2O + 3 NAD  (cytosol)
   Genes: aprs:BI364_15200 or plf:PANA5342_2552 or pke:DLD99_09750 or pgb:H744_2c2739 or pfo:Pfl01_1781

Subsystem: Nitrogen metabolism